Pyridoxal 5'-phosphate biosynthesis in Pseudoclavibacter terrae

Class: Cofactor biosynthesis. Proteins placed by automatic annotation (unreviewed entries).

Member: pyridoxal 5'-phosphate synthase (glutamine hydrolyzing) (EC 4.3.3.6). Genes: pdxS (F8O03_17770, A0A7J5AYG6), pdxS (F8O03_08860, A0A7J5B3B9)
  aldehydo-D-ribose 5-phosphate + D-glyceraldehyde 3-phosphate + L-glutamine = pyridoxal 5'-phosphate + L-glutamate + phosphate + 3 H2O + H(+) [RHEA:31507]
Member: pyridoxal 5'-phosphate synthase (glutamine hydrolyzing) (EC 4.3.3.6); glutaminase (EC 3.5.1.2). Genes: pdxT (F8O03_08855, A0A7J5B3K7)
  aldehydo-D-ribose 5-phosphate + D-glyceraldehyde 3-phosphate + L-glutamine = pyridoxal 5'-phosphate + L-glutamate + phosphate + 3 H2O + H(+) [RHEA:31507]
  L-glutamine + H2O = L-glutamate + NH4(+) [RHEA:15889]
